Organism: Panicum virgatum
Source: SwitchgrassCyc enzyme list, placed on PMN pathways by enzyme name (computationally predicted pathway/genome database)

Reactions in order:
1. benzyl alcohol + acetyl-CoA => benzyl acetate + coenzyme A (EC 2.3.1.224)
   no enzyme is linked to this step in the database
2. benzyl alcohol + benzoyl-CoA => benzyl benzoate + coenzyme A (EC 2.3.1.196)
   enzyme: benzoyl-CoA:benzyl alcohol benzoyltransferase, encoded by Pavir.4NG321100, Pavir.8KG168100, Pavir.8KG206207, Pavir.8KG209900, Pavir.8KG102500, Pavir.8KG255500, Pavir.8KG216000, Pavir.8KG228500, Pavir.8KG115300, Pavir.8KG119102, Pavir.4KG381802, Pavir.4KG295000, Pavir.6NG301337, Pavir.3NG099500, Pavir.9KG132500, Pavir.3NG100471, Pavir.9KG080500, Pavir.9KG275500, Pavir.3NG203400, Pavir.3KG420100, Pavir.9KG254700, Pavir.3KG408801, Pavir.3KG420301, Pavir.3KG420300, Pavir.3KG420200, Pavir.3KG420201, Pavir.3KG510900, Pavir.3KG409100, Pavir.9NG428300, Pavir.8NG170801, Pavir.8NG176401, Pavir.8NG230402, Pavir.8NG081500, Pavir.9NG251800, Pavir.9NG418614, Pavir.4NG193300, Pavir.9NG418600, Pavir.4NG321000
3. S-adenosyl-L-methionine + salicylate => methylsalicylate + S-adenosyl-L-homocysteine (EC 2.1.1.274)
   enzyme: salicylate 1-O-methyltransferase, encoded by Pavir.4KG194300, Pavir.4KG193800, Pavir.6NG092606, Pavir.1NG462219, Pavir.5NG448700, Pavir.6KG099100, Pavir.5KG496100, Pavir.5KG499000, Pavir.4NG108000
4. S-adenosyl-L-methionine + benzoate => methyl benzoate + S-adenosyl-L-homocysteine (EC 2.1.1.273)
   enzyme: S-adenosyl-L-methionine:benzoic acid carboxymethyltransferase, encoded by Pavir.6NG092606, Pavir.6KG014000, Pavir.6KG014200, Pavir.2NG124800

Genes (50): Pavir.4NG321100, Pavir.8KG168100, Pavir.8KG206207, Pavir.8KG209900, Pavir.8KG102500, Pavir.8KG255500, Pavir.8KG216000, Pavir.8KG228500, Pavir.8KG115300, Pavir.8KG119102, Pavir.4KG381802, Pavir.4KG295000, Pavir.6NG301337, Pavir.3NG099500, Pavir.9KG132500, Pavir.3NG100471, Pavir.9KG080500, Pavir.9KG275500, Pavir.3NG203400, Pavir.3KG420100, Pavir.9KG254700, Pavir.3KG408801, Pavir.3KG420301, Pavir.3KG420300, Pavir.3KG420200, Pavir.3KG420201, Pavir.3KG510900, Pavir.3KG409100, Pavir.9NG428300, Pavir.8NG170801, Pavir.8NG176401, Pavir.8NG230402, Pavir.8NG081500, Pavir.9NG251800, Pavir.9NG418614, Pavir.4NG193300, Pavir.9NG418600, Pavir.4NG321000, Pavir.4KG194300, Pavir.4KG193800, Pavir.6NG092606, Pavir.1NG462219, Pavir.5NG448700, Pavir.6KG099100, Pavir.5KG496100, Pavir.5KG499000, Pavir.4NG108000, Pavir.6KG014000, Pavir.6KG014200, Pavir.2NG124800

Pathway name: volatile benzenoid biosynthesis I (ester formation)

Identifier: PWY-4203
Pathway class: Volatile Benzenoid Biosynthesis
Evidence in the reference record: author statement, experimental
References: PMID 15326281, 12732318, 9489012, 14617060, 12226525

Summary (from the reference record of this pathway):
General information: A broad variety of volatile ester compounds have been found to constitute components of complex cocktails in numerous plants emitted to serve in both reproductive and vegetative processes. More than 1.000 low-molecular-weight organic compounds have been identified to date [PMID 15326281], most of them components of floral scents. The flower volatiles function as pollinator attractants but may also be involved in defense mechanism, such as airborne signals to attract natural predators of herbivores [PMID 12732318], to directly repel herbivores or to activate defense-related genes in neighboring plants or healthy tissue in infected plants. Methylbenzoate, methylsalicylate, benzylbenzoate and benzylacetate are found and investigated in floral scents of Clarkia breweri and Arabidopsis thaliana. Together with cinnamoic esters, terpenoids, fatty acid derivatives, C5-branched compounds, and various nitrogen and sulfur containing compounds [PMID 15326281] benzenoid esters form the core of physiologically active volatiles in plants. Certain volatiles such as methylsalicylate and methyl jasmonate (jasmonic acid biosynthesis) are also thought to be involved in cell-to-cell signaling. Special information: The acetyl CoA:acetyl alcohol acetyltransferase (BEAT) catalyzes the formation of benzylacetate in Clarkia breweri which represents 20 to 40% of the total scent output of this plant. Two other major volatiles benzylbenzoate and methylsalicylate account for 5% each of the scent [PMID 9489012]. In Arabidopsis thaliana the emission of methylsalicylate and methylbenzoate has been observed as a response to biotic and abiotic stress. The enzyme(s) catalyzing those reactions SAMT (salicylic acid methyltransferase) and BAMT (benzoic acid methyltransferase) - together with the THeobromine synthase termed as SABATH family - represent a structural related group with no significant sequence similarity to other methyltransferases. The Arabidopsis thaliana gene AtBSMT1 and its ortholog in Arabidopsis lyrata (AlBSMT1) can use both substrates (salicylic acid, benzoic acid) but express different substrate affinities [PMID 14617060]. Benzoyl-coenzyme A (CoA):benzyl alcohol benzoyl transferase (BEBT) identified from Clarkia breweri catalyzes the formation of benzylbenzoate (a major volatile) with a broader substrate specificity towards other alcohols and acetyl CoAs. Interestingly, the most similar protein to BEBT found in Arabidopsis does not accept benzoyl CoA but catalyzes the formation of cis-3-hexen-1-yl acetate, another green-leaf volatile using acetyl CoA as substrate [PMID 12226525].
